Organism: Parasutterella excrementihominis YIT 11859. Proteins placed by automatic annotation (unreviewed entries).

Member: phosphatidylglycerol--prolipoprotein diacylglyceryl transferase (EC 2.5.1.145). Genes: lgt (HMPREF9439_00460, F3QHR3)
  L-cysteinyl-[prolipoprotein] + a 1,2-diacyl-sn-glycero-3-phospho-(1'-sn-glycerol) = an S-1,2-diacyl-sn-glyceryl-L-cysteinyl-[prolipoprotein] + sn-glycerol 1-phosphate + H(+) [RHEA:56712]

Pathway: lipoprotein biosynthesis (diacylglyceryl transfer) (protein modification) in Parasutterella excrementihominis YIT 11859.
